Phosphatidylethanolamine biosynthesis in Porphyromonas gulae

Class: Phospholipid metabolism. Proteins placed by automatic annotation (unreviewed entries).

Sub-pathway: phosphatidylethanolamine from CDP-diacylglycerol
Step 2 of 2: phosphatidylserine decarboxylase (EC 4.1.1.65). Genes: psd (HR15_07455, A0A0A2F7A4)
  a 1,2-diacyl-sn-glycero-3-phospho-L-serine + H(+) = a 1,2-diacyl-sn-glycero-3-phosphoethanolamine + CO2 [RHEA:20828]
